Organism: Bacillus licheniformis DSM 13 = ATCC 14580. Proteins placed by automatic annotation (unreviewed entries).

Other members. Genes: lspA (BL02269, Q65JV4)

Pathway: lipoprotein biosynthesis (signal peptide cleavage) (protein modification) in Bacillus licheniformis DSM 13 = ATCC 14580.
